RNA processing > organelle machinery > RNA modification > C-to-U RNA editing > PPR-type RNA editing factor activities > RNA editing factor (REME2/PGL1)
Brassica rapa, MapMan bin assignment (PLAZA 5.0)

Identifier: 16.11.3.3.4.24
Parent bin: RNA processing > organelle machinery > RNA modification > C-to-U RNA editing > PPR-type RNA editing factor activities

Genes assigned to this bin (1):
- BraA03t14025Z
